Glycine biosynthesis in Halorarum salinum

Class: Amino-acid biosynthesis. Proteins placed by automatic annotation (unreviewed entries).

Sub-pathway: glycine from L-serine
Step 1 of 1: glycine hydroxymethyltransferase (EC 2.1.2.1). Genes: glyA (HUG12_13355, A0A7D5QBL4)
  (6R)-5,10-methylene-5,6,7,8-tetrahydrofolate + glycine + H2O = (6S)-5,6,7,8-tetrahydrofolate + L-serine [RHEA:15481]
